Pathway: Teichoic acid biosynthesis - Anaerosinus gibii
KEGG pathway sgbi00552
Organism: Anaerosinus gibii (Prokaryotes > Bacteria > other Bacillota > Anaerosinus)
Projected from a reference pathway through KEGG orthologs, so not all of it need apply to this organism.
Only part of this genome's gene assignments is listed here.
Class: Metabolism > Glycan biosynthesis and metabolism

Reactions
  di-trans,poly-cis-Undecaprenyl diphosphate => di-trans,poly-cis-Undecaprenyl phosphate. di-trans,poly-cis-Undecaprenyl diphosphate + H2O <=> di-trans,poly-cis-Undecaprenyl phosphate + Orthophosphate (R05627, EC 3.6.1.27). Catalysed by undecaprenyl-diphosphatase: P3F81_01155.
  UDP-N-acetyl-D-glucosamine + di-trans,poly-cis-Undecaprenyl phosphate => N-Acetyl-alpha-D-glucosaminyl-diphospho-ditrans,octacis-undecaprenol. UDP-N-acetyl-D-glucosamine + di-trans,poly-cis-Undecaprenyl phosphate <=> N-Acetyl-alpha-D-glucosaminyl-diphospho-ditrans,octacis-undecaprenol + UMP (R12859, EC 2.7.8.33). Catalysed by UDP-GlcNAc:undecaprenyl-phosphate/decaprenyl-phosphate GlcNAc-1-phosphate transferase: P3F81_01170.
  N-Acetyl-alpha-D-glucosaminyl-diphospho-ditrans,octacis-undecaprenol + UDP-N-acetyl-D-mannosamine => N-Acetyl-beta-D-mannosaminyl-(1->4)-N-acetyl-alpha-D-glucosaminyl-diphospho-ditrans,octacis-undecaprenol. UDP-N-acetyl-D-mannosamine + N-Acetyl-alpha-D-glucosaminyl-diphospho-ditrans,octacis-undecaprenol <=> N-Acetyl-beta-D-mannosaminyl-(1->4)-N-acetyl-alpha-D-glucosaminyl-diphospho-ditrans,octacis-undecaprenol + UDP (R06129, EC 2.4.1.187). Catalysed by N-acetylglucosaminyldiphosphoundecaprenol N-acetyl-beta-D-mannosaminyltransferase: P3F81_05710.
  UDP-D-glucose + 1,2-Diacyl-sn-glycerol => beta-Glc-DAG. UDP-D-glucose + 1,2-Diacyl-sn-glycerol <=> UDP + beta-Glc-DAG (R12898, EC 2.4.1.315). Catalysed by processive 1,2-diacylglycerol beta-glucosyltransferase: P3F81_03230, P3F81_04500.
  UDP-D-glucose + beta-Glc-DAG => Glc2-DAG. UDP-D-glucose + beta-Glc-DAG <=> UDP + Glc2-DAG (R12899, EC 2.4.1.315). Catalysed by processive 1,2-diacylglycerol beta-glucosyltransferase: P3F81_03230, P3F81_04500.
